Pyrimidine salvage in Dermatobacter hominis Kera-3

Genome GCF_020715685.1 (Actinomycetota); 6 of 11 orthologous groups present.

- SsnA, Cytosine deaminase (COG0402; EC 3.5.4.1): LH044_RS00580 (WP_227757854.1, 410 aa), LH044_RS03310 (WP_227758378.1, 447 aa), LH044_RS19295 (WP_227757267.1, 474 aa), LH044_RS19310 (WP_227757270.1, 467 aa), LH044_RS19355 (WP_227757279.1, 474 aa), LH044_RS19395 (WP_227757287.1, 498 aa)
- PyrR, Uracil phosphoribosyltransferase (COG2065; EC 2.4.2.9): LH044_RS01320 (WP_227757995.1, 194 aa)
- Udk, Uridine kinase (COG0572; EC 2.7.1.48): LH044_RS03480 (WP_227758412.1, 236 aa)
- NrdB, Ribonucleotide reductase beta subunit (COG0208; EC 1.17.4.1): LH044_RS21615 (WP_227757708.1, 368 aa)
- NrdA, Ribonucleotide reductase alpha subunit (COG0209; EC 1.17.4.1): LH044_RS04535 (WP_227758611.1, 922 aa), LH044_RS21610 (WP_227757707.1, 851 aa)
- Udp, Uridine phosphorylase (COG2820; EC 2.4.2.3): LH044_RS04660 (WP_227758636.1, 274 aa)
Not found in this genome: Cdd (COG0295), Upp (COG0035), DeoA (COG0213), Tdk (COG1435), URH1 (COG1957)
